One subsystem of EMBL GEMs Nocardia cyriacigeorgica GUH 2, a genome-scale metabolic model of Nocardia cyriacigeorgica GUH 2: 4 reactions and 5 genes.
The model file names no subsystems; reactions are grouped by the subsystem or pathway that their identifiers have in BiGG, VMH, KEGG or MetaCyc, so a group may be only a fragment of its pathway.

- 2-Oxoglutarate + CoA + H+ + Oxidized ferredoxin => CO2 + Succinyl-CoA + Reduced ferredoxin in the cytosol. 2-oxoglutarate synthase (rev) (EC 1.2.7.3), no gene assigned.
- ATP + Bicarbonate + Pyruvate => ADP + H+ + Oxaloacetate + Phosphate in the cytosol. Pyruvate carboxylase (EC 6.4.1.1), encoded by WP_014352123.1 or WP_048833503.1.
- NAD+ + Dihydrolipoamide => H+ + NADH + Lipoamide in the cytosol. Pyruvate dehydrogenase (dihydrolipoamide dehydrogenase) reversible (EC 1.8.1.4), encoded by WP_048833710.1 or (WP_014349307.1 and WP_014352987.1).
- 2-Oxoglutarate + H+ + Lipoamide <=> CO2 + S Succinyldihydrolipoamide in the cytosol. Oxoglutarate dehydrogenase (lipoamide) (EC 1.2.4.2), no gene assigned.

Subsystem: TCA cycle